MapMan bin: Amino acid metabolism > degradation > branched-chain amino acid > acyl-CoA dehydrogenase oxidation > electron transfer flavoprotein-ubiquinone oxidoreductase (ETF-QO)
Species: Ceratophyllum demersum
Database: MapMan bin assignment (PLAZA 5.0)
Identifier: 4.2.7.8.2
Parent bin: Amino acid metabolism > degradation > branched-chain amino acid > acyl-CoA dehydrogenase oxidation

Genes assigned to this bin (1):
- CDE09G1029
